# Gluconeogenesis from L-Malic Acid (SMP0399140)

Organism: Neisseria cinerea ATCC 14685
Category: Metabolite Pathway / Metabolic
Propagated by homology from SMP0000839

## Summary
Gluconeogenesis from L-malic acid starts from the introduction of L-malic acid into cytoplasm either through a C4 dicarboxylate / orotate:H+ symporter or a dicarboxylate transporter (succinic acid antiporter). L-malic acid is then metabolized through 3 possible ways: NAD driven malate dehydrogenase resulting in oxalacetic acid, NADP driven malate dehydrogenase B resulting pyruvic acid or malate dehydrogenase, NAD-requiring resulting in pyruvic acid. Oxalacetic acid is processed by phosphoenolpyruvate carboxykinase (ATP driven) while pyruvic acid is processed by phosphoenolpyruvate synthetase resulting in phosphoenolpyruvic acid. This compound is dehydrated by enolase resulting in an 2-phosphoglyceric acid which is then isomerized by 2,3-bisphosphoglycerate-independent phosphoglycerate mutase resulting in a 3-phosphoglyceric acid which is phosphorylated by an ATP driven phosphoglycerate kinase resulting in a glyceric acid 1,3-biphosphate. This compound undergoes an NADH driven glyceraldehyde 3-phosphate dehydrogenase reaction resulting in a D-Glyceraldehyde 3-phosphate which is first isomerized into dihydroxyacetone phosphate through an triosephosphate isomerase. D-glyceraldehyde 3-phosphate and Dihydroxyacetone phosphate react through a fructose biphosphate aldolase protein complex resulting in a fructose 1,6-biphosphate. Fructose 1,6-biphosphateis is metabolized by a fructose-1,6-bisphosphatase resulting in a Beta-D-fructofuranose 6-phosphate which is then isomerized into a Beta-D-glucose 6-phosphate through a glucose-6-phosphate isomerase.

## Compounds and other labels in the diagram
2-Phosphoglyceric acid; 3-Phosphoglyceric acid; D-Glyceraldehyde 3-phosphate; Dihydroxyacetone phosphate; Fructose 1,6-bisphosphate; Glyceric acid 1,3-biphosphate; L-Malic acid; NAD; NADH; NADP; NADPH; Oxalacetic acid; Phosphoenolpyruvic acid; Prephenate; Protein; Pyruvic acid; Succinic acid; β-D-fructofuranose 6-phosphate; β-D-Glucose 6-phosphate

## Reactions among these elements
1. Dihydroxyacetone phosphate <=> D-Glyceraldehyde 3-phosphate; catalysed by Triosephosphate isomerase, triosephosphate isomerase
2. D-Glyceraldehyde 3-phosphate + NAD + Phosphate => Glyceric acid 1,3-biphosphate + NADH + Hydrogen Ion; catalysed by Glyceraldehyde 3-phosphate dehydrogenase
3. Glyceric acid 1,3-biphosphate + Adenosine diphosphate => Adenosine triphosphate + 3-Phosphoglyceric acid; catalysed by phosphoglycerate kinase
4. L-Malic acid + NAD => Oxalacetic acid + NADH + Hydrogen Ion; catalysed by malate dehydrogenase, Malate dehydrogenase